Thiamine diphosphate biosynthesis in Nitrosomonas oligotropha

Class: Cofactor biosynthesis. Proteins placed by automatic annotation (unreviewed entries).

Sub-pathway: thiamine phosphate from 4-amino-2-methyl-5-diphosphomethylpyrimidine and 4-methyl-5-(2-phosphoethyl)-thiazole
Step 1 of 1: thiamine phosphate synthase (EC 2.5.1.3). Genes: thiE (SAMN05216333_11911, A0A1H8SHH4)
  2-(2-carboxy-4-methylthiazol-5-yl)ethyl phosphate + 4-amino-2-methyl-5-(diphosphooxymethyl)pyrimidine + 2 H(+) = thiamine phosphate + CO2 + diphosphate [RHEA:47848]
  2-[(2R,5Z)-2-carboxy-4-methylthiazol-5(2H)-ylidene]ethyl phosphate + 4-amino-2-methyl-5-(diphosphooxymethyl)pyrimidine + 2 H(+) = thiamine phosphate + CO2 + diphosphate [RHEA:47844]
  4-methyl-5-(2-phosphooxyethyl)-thiazole + 4-amino-2-methyl-5-(diphosphooxymethyl)pyrimidine + H(+) = thiamine phosphate + diphosphate [RHEA:22328]

Sub-pathway: thiamine diphosphate from thiamine phosphate
Step 1 of 1: thiamine-phosphate kinase (EC 2.7.4.16). Genes: thiL (SAMN05216333_1015, A0A1H8IVK5)
  thiamine phosphate + ATP = thiamine diphosphate + ADP [RHEA:15913]

Not placed at a step:
Member: phosphomethylpyrimidine synthase (EC 4.1.99.17). Genes: thiC (SAMN05216333_101157, A0A1H8JBA1)
  5-amino-1-(5-phospho-beta-D-ribosyl)imidazole + S-adenosyl-L-methionine = 4-amino-2-methyl-5-(phosphooxymethyl)pyrimidine + CO + 5'-deoxyadenosine + formate + L-methionine + 3 H(+) [RHEA:24840]
Member: thiazole synthase (EC 2.8.1.10). Genes: thiG (SAMN05216333_1026, A0A1H8K4G4)
  [ThiS sulfur-carrier protein]-C-terminal-Gly-aminoethanethioate + 2-iminoacetate + 1-deoxy-D-xylulose 5-phosphate = [ThiS sulfur-carrier protein]-C-terminal Gly-Gly + 2-[(2R,5Z)-2-carboxy-4-methylthiazol-5(2H)-ylidene]ethyl phosphate + 2 H2O + H(+) [RHEA:26297]
Other members. Genes: SAMN05216333_101209 (A0A1H8JHI5), SAMN05216333_11912 (A0A1H8SIJ6)
